Ligand: K4DHI2
Organism: Solanum lycopersicum

Receptors in cell-cell communication lists:
- K4CR48: listed by PlantPhoneDB; from orthologs
- K4D3B2: listed by PlantPhoneDB; from orthologs